# Protein modification > targeting peptide maturation > plastid > plastidial protease (EGY)

Organism: Zoysia japonica ssp. nagirizaki
Source: MapMan bin assignment (PLAZA 5.0)

Genes assigned to this bin (1):
- Zjn_sc00005.1.g06110.1.sm.mkhc

Identifier: 18.11.3.1
Parent bin: Protein modification > targeting peptide maturation > plastid
